L-tryptophan degradation via kynurenine pathway in Bacillus oleivorans

Class: Amino-acid degradation. Proteins placed by automatic annotation (unreviewed entries).

Sub-pathway: L-kynurenine from L-tryptophan
Step 1 of 2: tryptophan 2,3-dioxygenase (EC 1.13.11.11). Genes: kynA (SAMN05877753_102562, A0A285CLQ4)
  L-tryptophan + O2 = N-formyl-L-kynurenine [RHEA:24536]
